Pathway: Carbon fixation pathways in prokaryotes - Mycolicibacterium sp. HK-90
KEGG pathway myh00720
Organism: Mycolicibacterium sp. HK-90 (Prokaryotes > Bacteria > Actinomycetota > Mycolicibacterium)
Projected from a reference pathway through KEGG orthologs, so not all of it need apply to this organism.
Class: Metabolism > Energy metabolism

Carbon fixation is an important pathway for autotrophs living in various environments. Plants and cyanobacteria fix CO2 as organic compounds using solar energy mainly by the reductive pentose phosphate cycle (also called Calvin cycle, Calvin-Benson cycle, or Calvin-Benson-Bassham cycle). There are, at least, five additional carbon fixation pathways known to exist in autotrophic bacteria and archaea, which differ in reducing compounds, energy source, and oxygen sensitivity of enzymes. (i) The reductive citric acid cycle (Arnon-Buchanan cycle) is found in microaerophiles and anaerobes, such as green sulfur bacteria. In one complete turn of this cycle, four molecules of CO2 are fixed by the enzymes that are sensitive to oxygen, resulting in the production of one molecule of oxaloacetate, which is itself an intermediate of the cycle. (ii) The reductive acetyl-CoA pathway (Wood-Ljungdahl pathway) is found in strictly anaerobic bacteria and archaea (Proteobacteria, Planctomycetes, Spirochaetes, and Euryarchaeota), some of which are methane-forming. A bifunctional enzyme, carbon monoxide dehydrogenase/acetyl-CoA synthase, catalyzes the reactions from CO2 to CO and from CO2 to a methyl group, and then to generate acetyl-CoA. (iii) The 3-hydroxypropionate bicycle is found in some green non-sulphur bacteria of the family Chloroflexaceae. In one complete turn of this bicycle, three molecules of bicarbonate are converted into one molecule of pyruvate. In addition, this bicycle provides the secondary benefit of useful intermediates for biosynthesis: acetyl-CoA, glyoxylate, and succinyl-CoA. (iv) The hydroxypropionate-hydroxybutyrate cycle is found in aerobic Crenarchaeota, Acidianus, Metallosphaera, and Sulfolobales. Some of the intermediates and the carboxylation reactions are the same as in the 3-hydroxypropionate bicycle. One complete turn of this cycle generates two molecules of acetyl-CoA, one of which is reutilized in the the cycle and the other is removed for cell material biosynthesis. (v) The dicarboxylate-hydroxybutyrate cycle was named after its intermediates: succinate (a kind of dicarboxylate) and hydroxybutyrate. This cycle has been found only in Ignicoccus hospitals, a strictly anaerobic hyperthermophilic archaea. Recent genome study suggests that this cycle may exist in Desulfurococcales (to which Ignicoccus belongs) and Thermoproteales (a taxon close to the origin of archaea). The first half of the cycle, from acetyl-CoA to succinate-CoA, corresponds to the reductive citric acid cycle and the latter half of the cycle, from succinate-CoA to two molecules of acetyl-CoA, corresponds to the hydroxypropionate-hydroxybutyrate cycle.

## Reactions
* Succinate <=> Fumarate. Quinone + Succinate <=> Hydroquinone + Fumarate (R02164, EC 1.3.5.1). Catalysed by succinate dehydrogenase flavoprotein subunit: QU592_01725, sdhA (QU592_08375), QU592_23530; succinate dehydrogenase iron-sulfur subunit: QU592_01720, QU592_08370; succinate dehydrogenase cytochrome b subunit: sdhC (QU592_08385); succinate dehydrogenase membrane anchor subunit: QU592_08380; succinate dehydrogenase flavoprotein subunit: frdA (QU592_25505); succinate dehydrogenase iron-sulfur subunit: QU592_25510.
* Fumarate <=> (S)-Malate. (S)-Malate <=> Fumarate + H2O (R01082, EC 4.2.1.2). Catalysed by fumarate hydratase, class II: QU592_23685.
* Phosphoenolpyruvate => Oxaloacetate. Orthophosphate + Oxaloacetate <=> H2O + Phosphoenolpyruvate + CO2 (R00345, EC 4.1.1.31). Catalysed by phosphoenolpyruvate carboxylase: ppc (QU592_14560).
* Pyruvate => Oxaloacetate. ATP + Pyruvate + HCO3- <=> ADP + Orthophosphate + Oxaloacetate (R00344, EC 6.4.1.1). Catalysed by pyruvate carboxylase: QU592_11340, QU592_20840.
* Oxaloacetate => (S)-Malate. (S)-Malate + NAD+ <=> Oxaloacetate + NADH + H+ (R00342, EC 1.1.1.37). Catalysed by malate dehydrogenase: QU592_08835.

## Other genes on the map
* QU592_25515: fumarate reductase subunit

## Modules complete in this genome
* Phosphate acetyltransferase-acetate kinase pathway, acetyl-CoA => acetate (M00579)
